Peptidoglycan biosynthesis in Ramlibacter montanisoli

Class: Cell wall biogenesis. Proteins placed by automatic annotation (unreviewed entries).

Member: D-alanine--D-alanine ligase (EC 6.3.2.4). Genes: ddl (HK415_14125, A0A849KJ26)
  2 D-alanine + ATP = D-alanyl-D-alanine + ADP + phosphate + H(+) [RHEA:11224]
Member: UDP-N-acetylmuramate dehydrogenase (EC 1.3.1.98). Genes: murB (HK415_13550, A0A849KEQ6)
  UDP-N-acetyl-alpha-D-muramate + NADP(+) = UDP-N-acetyl-3-O-(1-carboxyvinyl)-alpha-D-glucosamine + NADPH + H(+) [RHEA:12248]
Member: glutamate racemase (EC 5.1.1.3). Genes: murI (HK415_10550, A0A849K517)
  L-glutamate = D-glutamate [RHEA:12813]
Member: UDP-N-acetylmuramoyl-L-alanine--D-glutamate ligase (EC 6.3.2.9). Genes: murD (HK415_14145, A0A849KGM4)
  UDP-N-acetyl-alpha-D-muramoyl-L-alanine + D-glutamate + ATP = UDP-N-acetyl-alpha-D-muramoyl-L-alanyl-D-glutamate + ADP + phosphate + H(+) [RHEA:16429]
Member: UDP-N-acetylglucosamine 1-carboxyvinyltransferase (EC 2.5.1.7). Genes: murA (HK415_15065, A0A849KDC7)
  phosphoenolpyruvate + UDP-N-acetyl-alpha-D-glucosamine = UDP-N-acetyl-3-O-(1-carboxyvinyl)-alpha-D-glucosamine + phosphate [RHEA:18681]
Member: UDP-N-acetylmuramate--L-alanine ligase (EC 6.3.2.8). Genes: murC (HK415_14130, A0A849KC54)
  UDP-N-acetyl-alpha-D-muramate + L-alanine + ATP = UDP-N-acetyl-alpha-D-muramoyl-L-alanine + ADP + phosphate + H(+) [RHEA:23372]
Member: UDP-N-acetylmuramoyl-L-alanyl-D-glutamate--2,6-diaminopimelate ligase (EC 6.3.2.13). Genes: murE (HK415_14160, A0A849KD05)
  UDP-N-acetyl-alpha-D-muramoyl-L-alanyl-D-glutamate + meso-2,6-diaminopimelate + ATP = UDP-N-acetyl-alpha-D-muramoyl-L-alanyl-gamma-D-glutamyl-meso-2,6-diaminopimelate + ADP + phosphate + H(+) [RHEA:23676]
Member: peptidoglycan glycosyltransferase (EC 2.4.99.28). Genes: rodA (HK415_14045, A0A849K987)
  [GlcNAc-(1->4)-Mur2Ac(oyl-L-Ala-gamma-D-Glu-L-Lys-D-Ala-D-Ala)](n)-di-trans,octa-cis-undecaprenyl diphosphate + beta-D-GlcNAc-(1->4)-Mur2Ac(oyl-L-Ala-gamma-D-Glu-L-Lys-D-Ala-D-Ala)-di-trans,octa-cis-undecaprenyl diphosphate = [GlcNAc-(1->4)-Mur2Ac(oyl-L-Ala-gamma-D-Glu-L-Lys-D-Ala-D-Ala)](n+1)-di-trans,octa-cis-undecaprenyl diphosphate + di-trans,octa-cis-undecaprenyl diphosphate + H(+) [RHEA:23708]
Member: phospho-N-acetylmuramoyl-pentapeptide-transferase (EC 2.7.8.13). Genes: mraY (HK415_14150, A0A849KF09)
  UDP-N-acetyl-alpha-D-muramoyl-L-alanyl-gamma-D-glutamyl-meso-2,6-diaminopimeloyl-D-alanyl-D-alanine + di-trans,octa-cis-undecaprenyl phosphate = di-trans,octa-cis-undecaprenyl diphospho-N-acetyl-alpha-D-muramoyl-L-alanyl-D-glutamyl-meso-2,6-diaminopimeloyl-D-alanyl-D-alanine + UMP [RHEA:28386]
Other members. Genes: murJ (HK415_02390, A0A849K149), HK415_20685 (A0A849K9M7), HK415_09410 (A0A849KEE5), mrdA (HK415_20955, A0A849KKX1)
